Efferocytosis - Pyricularia oryzae
KEGG pathway mgr04148
Organism: Pyricularia oryzae (Eukaryotes > Fungi > Ascomycetes > Sordariomycetes)
The steps and any description are KEGG's general ones. This genome's genes are matched to them by orthology.
Class: Cellular Processes > Transport and catabolism

Interactions and regulation (reference wiring, genes placed by orthology):
Key: -> activation, -| inhibition, => induced expression, =| repressed expression, --- binding, -+- dissociation, ..> indirect effect, -/- lost interaction, ... state change.
MGG_12922 [DRS2] --- MGG_12405 [TMEM30]
MGG_12922 [DRS2] ... Phosphatidylserine
MGG_01185 [RAB5B]/MGG_06241 [RAB5C] --- MGG_06736 [VPS3] group (MGG_06736 [VPS3], MGG_01238 [VPS8], MGG_03283 [VPS11], MGG_05256 [VPS16], MGG_06325 [VPS18], MGG_09914 [VPS33A])
MGG_03130 [DUSP2S] -| MGG_09565 [ERK]
MGG_09565 [ERK] => MGG_04550 [ATP2A] (indirect effect)
MGG_04698 [PQLC2]/MGG_02855 [PQLC2] ... L-Arginine
MGG_03283 [VPS11] group (MGG_03283 [VPS11], MGG_05256 [VPS16], MGG_06325 [VPS18], MGG_09914 [VPS33A], MGG_01054 [VPS39], MGG_03313 [VPS41]) --- MGG_08144 [RAB7A]

Genes:
MGG_05147: sphingoid long chain base kinase 4 [K04718; EC 2.7.1.91]
MGG_09565: CMGC/MAPK/ERK protein kinase [K04371; EC 2.7.11.24]
MGG_04550: calcium-translocating P-type ATPase [K05853; EC 7.2.2.10]
MGG_01822: CMGC/MAPK/P38 protein kinase [K04441; EC 2.7.11.24]
MGG_03130: pps1 dual specificty phosphatase [K04459; EC 3.1.3.16, 3.1.3.48]
MGG_12922: phospholipid-transporting ATPase 1 [K14802; EC 7.6.2.1]
MGG_12405: cell division control protein 50 [K26935]
MGG_02731: Ras-like protein ced-10 [K04392]
MGG_01185: GTP-binding protein ypt5 [K07888, K07889]
MGG_06241: vacuolar protein sorting-associated protein 21 [K07889]
MGG_06736: hypothetical protein [K20177]
MGG_01238: hypothetical protein [K20178]
MGG_03283: vacuolar membrane protein [K20179]
MGG_05256: vacuolar protein sorting-associated protein [K20180]
MGG_06325: vacuolar membrane protein pep3 [K20181]
MGG_09914: vacuolar protein sorting-associated protein 33A [K20182]
MGG_01054: vacuolar morphogenesis protein AvaB [K20183]
MGG_03313: vacuolar assembly protein [K20184]
MGG_08144: Ras-like protein Rab7 [K07897; EC 3.6.5.2]
MGG_04698: PQ-loop repeat-containing protein 2 [K23678]
MGG_02855: vacuolar membrane PQ loop repeat protein [K23678]
MGG_10854: arginase [K01476; EC 3.5.3.1]
MGG_02441: ornithine decarboxylase [K01581; EC 4.1.1.17]
MGG_16866: cytochrome b-c1 complex subunit Rieske [K00411; EC 7.1.1.8]
MGG_02622: sterol esterase TGL1 [K01052; EC 3.1.1.13]
